One subsystem of Gut microbiome atlas model msp_1582, a genome-scale metabolic model of unclassified Butyricimonas (metagenomic species pangenome msp_1582): 6 reactions.
The model file names no subsystems; reactions are grouped by the subsystem or pathway that their identifiers have in BiGG, VMH, KEGG or MetaCyc, so a group may be only a fragment of its pathway.

1. hydrogen-peroxide:hydrogen-peroxide oxidoreductase, EC 1.11.1.6
   2 H2O2 → 2 H2O + O2  (cytosol)

2. glycine synthase, EC 2.1.2.10
   NAD + Glycine + Tetrahydrofolate ⇌ NADH + CO2 + NH3 + 5-10-Methylenetetrahydrofolate  (cytosol)

3. 2-Phosphoglycolate phosphohydrolase, EC 3.1.3.18
   H2O + 2-Phosphoglycolate → Phosphate + H+ + Glycolate  (cytosol)

4. (S)-2-Hydroxy-acid:oxygen 2-oxidoreductase, EC 1.1.3.15
   O2 + Glycolate → H2O2 + Glyoxalate  (cytosol)

5. Glycolate:NAD+ oxidoreductase, EC 1.1.1.26, 1.1.1.29
   NADH + Glyoxalate + H+ → NAD + Glycolate  (cytosol)

6. Hydroxypyruvate ketol-isomerase, EC 5.3.1.22
   Hydroxypyruvate ⇌ Tartronate semialdehyde  (cytosol)

Subsystem: Glyoxylate and dicarboxylate metabolism